Protein lipoylation via exogenous pathway in Chelonoidis abingdonii

Class: Protein modification. Proteins placed by automatic annotation (unreviewed entries).

Sub-pathway: protein N(6)-(lipoyl)lysine from lipoate
Step 2 of 2: lipoyl amidotransferase (EC 2.3.1.200). Genes: LIPT1 (A0A8C0IK63)
  N(6)-[(R)-lipoyl]-L-lysyl-[glycine-cleavage complex H protein] + L-lysyl-[lipoyl-carrier protein] = L-lysyl-[glycine-cleavage complex H protein] + N(6)-[(R)-lipoyl]-L-lysyl-[lipoyl-carrier protein] [RHEA:16413]
  (R)-lipoyl-5'-AMP + L-lysyl-[lipoyl-carrier protein] = N(6)-[(R)-lipoyl]-L-lysyl-[lipoyl-carrier protein] + AMP + 2 H(+) [RHEA:20473]
